One subsystem of phaeogem Aureococcus anophagefferens, a genome-scale metabolic model of Aureococcus anophagefferens: 8 reactions and 7 genes.

reaction | equation | compartment | EC | gene rule | PMID
6-phytase | phytate + H2O → D-myo-inositol (1,2,3,4,5)-pentakisphosphate + phosphate | cytosol | - | (EGB04664 and EGB03433) or (EGB05198) or (EGB13109 and EGB10883) or (EGB04717 and EGB03168) | -
RXN-7301 | D-myo-inositol (1,2,3,4,5)-pentakisphosphate + H2O → D-myo-inositol (1,2,3,4) tetrakisphosphate + phosphate | cytosol | - | (EGB04664 and EGB03433) or (EGB05198) or (EGB13109 and EGB10883) or (EGB04717 and EGB03168) | -
RXN-7302 | D-myo-inositol (1,2,3,4) tetrakisphosphate + H2O → D-myo-inositol (1,2,3) trisphosphate + phosphate | cytosol | - | (EGB04664 and EGB03433) or (EGB04717 and EGB03168) or (EGB05198) or (EGB13109 and EGB10883) | -
RXN-7250 | D-myo-inositol (1,2,3) trisphosphate + H2O → D-myo-inositol (1,2) bisphosphate + phosphate | cytosol | - | (EGB04664 and EGB03433) or (EGB05198) or (EGB13109 and EGB10883) or (EGB04717 and EGB03168) | -
RXN-7246 | D-myo-inositol (1,2) bisphosphate + H2O → 1D-myo-inositol 2-monophosphate + phosphate | cytosol | - | (EGB04664 and EGB03433) or (EGB04717 and EGB03168) or (EGB05198) or (EGB13109 and EGB10883) | -
RXN-7303 | D-myo-inositol (1,2,3,4) tetrakisphosphate + H2O → D-myo-inositol (2,3,4) trisphosphate + phosphate | cytosol | - | (EGB05198) or (EGB13109 and EGB10883) or (EGB04664 and EGB03433) or (EGB04717 and EGB03168) | -
RXN-7304 | D-myo-inositol (2,3,4) trisphosphate + H2O → D-myo-inositol (2,4) bisphosphate + phosphate | cytosol | - | (EGB04664 and EGB03433) or (EGB04717 and EGB03168) or (EGB05198) or (EGB13109 and EGB10883) | -
RXN-7305 | D-myo-inositol (2,4) bisphosphate + H2O → 1D-myo-inositol 2-monophosphate + phosphate | cytosol | - | (EGB04664 and EGB03433) or (EGB05198) or (EGB13109 and EGB10883) or (EGB04717 and EGB03168) | -

Genes: EGB04664, EGB03433, EGB05198, EGB13109, EGB10883, EGB04717, EGB03168

Subsystem: phytate degradation II